Polypeptide chain elongation in Mycolicibacterium canariasense

Class: Protein biosynthesis. Proteins placed by automatic annotation (unreviewed entries).

Other members. Genes: efp (RMCC_5394, A0A100WH44)
